MapMan bin: Cell cycle organisation > mitosis and meiosis > meiotic recombination > meiotic crossover > class I interference-sensitive crossover pathway > accessory protein (SPO22/ZIP4)
Species: Lonicera japonica
Database: MapMan bin assignment (PLAZA 5.0)
Identifier: 13.3.5.5.1.5
Parent bin: Cell cycle organisation > mitosis and meiosis > meiotic recombination > meiotic crossover > class I interference-sensitive crossover pathway

Genes assigned to this bin (1):
- Lj2C1111T4
